Organism: Nocardioides seonyuensis. Proteins placed by automatic annotation (unreviewed entries).

Member: trehalose-phosphatase (EC 3.1.3.12). Genes: otsB (EXE58_04475, A0A4P7ICF3)
  alpha,alpha-trehalose 6-phosphate + H2O = alpha,alpha-trehalose + phosphate [RHEA:23420]
Other members. Genes: treZ (EXE58_14455, A0A4P7IGZ4)

Pathway: trehalose biosynthesis (glycan biosynthesis) in Nocardioides seonyuensis.
